# Cytoskeleton organisation > actin and tubulin folding > Prefoldin co-chaperone complex > component PFD2

Organism: Schrenkiella parvula
Source: MapMan bin assignment (PLAZA 5.0)

Genes assigned to this bin (1):
- Sp3g20250

Identifier: 20.3.2.2
Parent bin: Cytoskeleton organisation > actin and tubulin folding > Prefoldin co-chaperone complex
